Protein lipoylation via endogenous pathway in Cimex lectularius

Class: Protein modification. Proteins placed by automatic annotation (unreviewed entries).

Sub-pathway: protein N(6)-(lipoyl)lysine from octanoyl-[acyl-carrier-protein]
Step 2 of 2: lipoyl synthase (EC 2.8.1.8). Genes: 106670561 (A0A8I6S626)
  [[Fe-S] cluster scaffold protein carrying a second [4Fe-4S](2+) cluster] + N(6)-octanoyl-L-lysyl-[protein] + 2 oxidized [2Fe-2S]-[ferredoxin] + 2 S-adenosyl-L-methionine + 4 H(+) = [[Fe-S] cluster scaffold protein] + N(6)-[(R)-dihydrolipoyl]-L-lysyl-[protein] + 4 Fe(3+) + 2 hydrogen sulfide + 2 5'-deoxyadenosine + 2 L-methionine + 2 reduced [2Fe-2S]-[ferredoxin] [RHEA:16585]
